# Nicotinate and nicotinamide metabolism - Sphingomonas taxi
KEGG pathway stax00760
Organism: Sphingomonas taxi (Prokaryotes > Bacteria > Alphaproteobacteria > Sphingomonas)
Derived from the reference map by orthology, which does not show that the pathway is active here.
Class: Metabolism > Metabolism of cofactors and vitamins

NAD biosynthesis, aspartate => quinolinate => NAD (module M00115, complete in this genome):
1. L-Aspartate => Iminoaspartate. L-Aspartate + Oxygen <=> Iminoaspartate + Hydrogen peroxide (R00481, EC 1.4.3.16). Catalysed by L-aspartate oxidase: MC45_13655.
2. Iminoaspartate => Quinolinate. Quinolinate + 2 H2O + Orthophosphate <=> Iminoaspartate + Glycerone phosphate (R04292, EC 2.5.1.72). Catalysed by quinolinate synthase: MC45_10560.
3. Quinolinate => Nicotinate D-ribonucleotide. Nicotinate D-ribonucleotide + Diphosphate + CO2 <=> Quinolinate + 5-Phospho-alpha-D-ribose 1-diphosphate (R03348, EC 2.4.2.19). Catalysed by nicotinate-nucleotide pyrophosphorylase (carboxylating): MC45_10555.
4. Nicotinate D-ribonucleotide <=> Deamino-NAD+. ATP + Nicotinate D-ribonucleotide <=> Diphosphate + Deamino-NAD+ (R03005, EC 2.7.7.18). Catalysed by nicotinate-nucleotide adenylyltransferase: MC45_15100.
5. Deamino-NAD+ => NAD+. ATP + Deamino-NAD+ + L-Glutamine + H2O <=> AMP + Diphosphate + NAD+ + L-Glutamate (R00257, EC 6.3.5.1). Catalysed by NAD+ synthase (glutamine-hydrolysing): nadE (MC45_06665).

Further reactions:
- Maleic acid <=> Fumarate (R01087, EC 5.2.1.1). Catalysed by maleate isomerase: MC45_16570.
- Succinate semialdehyde => Succinate. Succinate semialdehyde + NAD+ + H2O <=> Succinate + NADH + H+ (R00713, EC 1.2.1.16). Catalysed by succinate-semialdehyde dehydrogenase / glutarate-semialdehyde dehydrogenase: MC45_06060.
- Succinate semialdehyde => Succinate. Succinate semialdehyde + NADP+ + H2O <=> Succinate + NADPH + H+ (R00714, EC 1.2.1.16, 1.2.1.79). Catalysed by succinate-semialdehyde dehydrogenase / glutarate-semialdehyde dehydrogenase: MC45_06060.
- Nicotinate D-ribonucleotide <=> Nicotinate. Nicotinate D-ribonucleotide + Diphosphate + ADP + Orthophosphate <=> Nicotinate + 5-Phospho-alpha-D-ribose 1-diphosphate + ATP + H2O + H+ (R01724, EC 6.3.4.21). Catalysed by nicotinate phosphoribosyltransferase: MC45_07810.
- Deamino-NAD+ => Nicotinate D-ribonucleotide. Deamino-NAD+ + H2O <=> AMP + Nicotinate D-ribonucleotide (R03004, EC 3.6.1.22, 3.6.1.9). Catalysed by NAD+ diphosphatase: MC45_15205; nucleoside triphosphate diphosphatase: mazG (MC45_03055).
- Nicotinamide => Nicotinate. Nicotinamide + H2O <=> Nicotinate + Ammonia (R01268, EC 3.5.1.19). Catalysed by nicotinamidase/pyrazinamidase: MC45_17340.
- NAD+ => Nicotinamide D-ribonucleotide. NAD+ + H2O <=> AMP + Nicotinamide D-ribonucleotide (R00103, EC 3.6.1.22, 3.6.1.9). Catalysed by NAD+ diphosphatase: MC45_15205; nucleoside triphosphate diphosphatase: mazG.
- Nicotinamide D-ribonucleotide <=> NAD+. ATP + Nicotinamide D-ribonucleotide <=> Diphosphate + NAD+ (R00137, EC 2.7.7.18). Catalysed by nicotinate-nucleotide adenylyltransferase: MC45_15100.
- NAD+ => NADP+. ATP + NAD+ <=> ADP + NADP+ (R00104, EC 2.7.1.23). Catalysed by NAD+ kinase: ppnK (MC45_00500).
- NAD+ => Nicotinamide. NAD+ + Histone N6-acetyl-L-lysine + H2O <=> Nicotinamide + Histone-L-lysine + O-Acetyl-ADP-ribose + H+ (R10633, EC 2.3.1.286). Catalysed by NAD-dependent protein deacetylase/lipoamidase: MC45_11165.
- NAD+ => Nicotinamide. NAD+ + Protein N6-acetyl-L-lysine + H2O <=> Nicotinamide + Protein lysine + O-Acetyl-ADP-ribose + H+ (R10634, EC 2.3.1.286). Catalysed by NAD-dependent protein deacetylase/lipoamidase: MC45_11165.
- NAD+ <=> NADP+. NADPH + NAD+ + H+ <=> NADP+ + NADH + H+ (R13176, EC 7.1.1.1). Catalysed by proton-translocating NAD(P)+ transhydrogenase subunit alpha: MC45_13115, MC45_13130; proton-translocating NAD(P)+ transhydrogenase subunit beta: MC45_13110.
- Nicotinamide D-ribonucleotide => Nicotinate D-ribonucleotide. Nicotinamide D-ribonucleotide + H2O <=> Nicotinate D-ribonucleotide + Ammonia (R02322, EC 3.5.1.42). Catalysed by nicotinamide-nucleotide amidase: MC45_03005.

Compounds on the reference map, across all species:
NAD+; NADP+; Pyruvate; Succinate; L-Aspartate; Glycerone phosphate; Fumarate; Nicotinamide; Propanoate; Succinate semialdehyde; Nicotinate; 4-Aminobutanoate; Nicotinamide D-ribonucleotide; Nicotine; Deamino-NAD+; 2,3-Dimethylmaleate; 6-Hydroxynicotinate; (S)-6-Hydroxynicotine; 2,5-Dihydroxypyridine; Nicotinate D-ribonucleotide; 6-Hydroxypseudooxynicotine; Maleic acid; Maleamate; Methylitaconate; 1-Methylnicotinamide; 2-Methyleneglutarate; (R)-6-Hydroxynicotine; 2,6-Dihydroxypyridine; Nicotinamide-beta-riboside; 2,3,6-Trihydroxypyridine; (2R,3S)-2,3-Dimethylmalate; Quinolinate; 6-Oxo-1,4,5,6-tetrahydronicotinate; Nicotinurate; Iminoaspartate; Nicotinate D-ribonucleoside; N1-Methyl-2-pyridone-5-carboxamide; N1-Methyl-4-pyridone-5-carboxamide; 1-Methylpyrrolinium; 2,6-Dihydroxynicotinate; 2,6-Dihydroxypseudooxynicotine; 4-Methylaminobutyrate; 2,6-Dihydroxy-N-methylmyosmine; Blue pigment; 2-Formylglutarate; (R)-Nicotine; (S)-2-(Hydroxymethyl)glutarate; N-Formylmaleamic acid; 4-Oxo-1-(3-pyridyl)-1-butanone; 3-Succinoylpyridine; 6-Hydroxy-3-succinoylpyridine; Pseudooxynicotine; 3,3'-Bipyridine-2,2',5,5',6,6'-hexol; N-Methylmyosmine; 5-(6-Hydroxypyridin-3-yl)-1-methyl-3,4-dihydro-2H-pyrrol-1-ium

Modules complete in this genome:
- NAD biosynthesis, aspartate => quinolinate => NAD (M00115)

Related pathways:
- Citrate cycle (TCA cycle); Alanine, aspartate and glutamate metabolism; Tryptophan metabolism; Pyruvate metabolism; C5-Branched dibasic acid metabolism
